One subsystem of EMBL GEMs Acinetobacter kookii ANC 4667, a genome-scale metabolic model of Acinetobacter kookii ANC 4667: 3 reactions and 6 genes.
The model file names no subsystems; reactions are grouped by the subsystem or pathway that their identifiers have in BiGG, VMH, KEGG or MetaCyc, so a group may be only a fragment of its pathway.

reaction | equation | compartment | EC | gene rule | PMID
Acyl-CoA dehydrogenase (butanoyl-CoA) | Crotonoyl-CoA + H+ + NADH => Butanoyl-CoA + NAD+ | cytosol | 1.3.99.2 | WP_092818507.1 or WP_092819293.1 or WP_092820486.1 or WP_092820786.1 | -
Acyl-CoA dehydrogenase (hexanoyl-CoA) | H+ + Trans-Hex-2-enoyl-CoA + NADH => Hexanoyl-CoA (n-C6:0CoA) + NAD+ | cytosol | 1.3.1.44 | WP_092818507.1 or WP_092818624.1 or WP_092819293.1 or WP_092820786.1 | -
Fatty acid  CoA ligase  tetradecanoate | ATP + CoA + Tetradecanoate (n-C14:0) => AMP + Diphosphate + Tetradecanoyl-CoA (n-C14:0CoA) | cytosol | - | WP_092818463.1 | -

Subsystem: Fatty Acid Degradation